# Base excision repair - Oerskovia sp. KBS0722
KEGG pathway oek03410
Organism: Oerskovia sp. KBS0722 (Prokaryotes > Bacteria > Actinomycetota > Oerskovia)
Genes are placed on KEGG's reference pathway by orthology. The organism may not use every step.
Class: Genetic Information Processing > Replication and repair

Base excision repair (BER) is the predominant DNA damage repair pathway for the processing of small base lesions, derived from oxidation and alkylation damages. BER is normally defined as DNA repair initiated by lesion-specific DNA glycosylases and completed by either of the two sub-pathways: short-patch BER where only one nucleotide is replaced and long-patch BER where 2-13 nucleotides are replaced. Each sub-pathway of BER relies on the formation of protein complexes that assemble at the site of the DNA lesion and facilitate repair in a coordinated fashion. This process of complex formation appears to provide an increase in specificity and efficiency to the BER pathway, thereby facilitating the maintenance of genome integrity by preventing the accumulation of highly toxic repair intermediates.

Genes
  nth (FFI11_000830): endonuclease III [K10773; EC 3.2.2.-, 4.2.99.18]
  FFI11_000265: uracil-DNA glycosylase [K03648; EC 3.2.2.27]
  FFI11_007980: A/G-specific adenine glycosylase [K03575; EC 3.2.2.31]
  FFI11_012010: DNA-3-methyladenine glycosylase [K03652; EC 3.2.2.21]
  mutM (FFI11_010220): bifunctional DNA-formamidopyrimidine glycosylase/DNA-(apurinic or apyrimidinic site) lyase [K10563; EC 3.2.2.23, 4.2.99.18]
  FFI11_011235: Fpg/Nei family DNA glycosylase [K10563; EC 3.2.2.23, 4.2.99.18]
  FFI11_010775: Fpg/Nei family DNA glycosylase [K05522; EC 3.2.2.-, 4.2.99.18]
  FFI11_011430: Fpg/Nei family DNA glycosylase [K05522; EC 3.2.2.-, 4.2.99.18]
  FFI11_012550: DNA-3-methyladenine glycosylase 2 family protein [K13529; EC 3.2.2.21]
  FFI11_004270: DNA-3-methyladenine glycosylase I [K01246; EC 3.2.2.20]
  FFI11_004435: uracil-DNA glycosylase [K21929; EC 3.2.2.27]
  xth (FFI11_005760): exodeoxyribonuclease III [K01142; EC 3.1.11.2]
  FFI11_009295: exodeoxyribonuclease III [K01142; EC 3.1.11.2]
  FFI11_002985: deoxyribonuclease IV [K01151; EC 3.1.21.2]
  polA (FFI11_012945): DNA polymerase I [K02335; EC 2.7.7.7]
  ligA (FFI11_017340): NAD-dependent DNA ligase LigA [K01972; EC 6.5.1.2]
